One subsystem of KBase model GCF_000346595.1, a genome-scale metabolic model of Candidatus Liberibacter asiaticus str. gxpsy: 13 reactions and 9 genes.
The model file names no subsystems; reactions are grouped by the subsystem or pathway that their identifiers have in BiGG, VMH, KEGG or MetaCyc, so a group may be only a fragment of its pathway.

- ATP + L-Aspartate <=> ADP + 4-Phospho-L-aspartate in the cytosol. ATP:L-aspartate 4-phosphotransferase (EC 2.7.2.4), encoded by WSI_RS03735.
- NADPH + H+ + 4-Phospho-L-aspartate => NADP + Phosphate + L-Aspartate4-semialdehyde in the cytosol. L-Aspartate-4-semialdehyde:NADP+ oxidoreductase (phosphorylating) (EC 1.2.1.11), encoded by WSI_RS00855.
- NAD + L-Homoserine <=> NADH + H+ + L-Aspartate4-semialdehyde in the cytosol. L-Homoserine:NAD+ oxidoreductase (EC 1.1.1.3), encoded by WSI_RS03885.
- NADP + L-Homoserine <=> NADPH + H+ + L-Aspartate4-semialdehyde in the cytosol. L-Homoserine:NADP+ oxidoreductase (EC 1.1.1.3), encoded by WSI_RS03885.
- H2O + Glycine + 5-10-Methylenetetrahydrofolate <=> L-Serine + Tetrahydrofolate in the cytosol. 5,10-Methylenetetrahydrofolate:glycine hydroxymethyltransferase (EC 2.1.2.1), encoded by WSI_RS01080.
- L-Serine + Indoleglycerol phosphate => H2O + L-Tryptophan + Glyceraldehyde3-phosphate in the cytosol. L-serine hydro-lyase [adding 1-C-(indol-3-yl)glycerol 3-phosphate; L-tryptophan and glyceraldehyde-3-phosphate-forming] (EC 4.2.1.20), no gene assigned.
- ATP + L-Homoserine <=> ADP + H+ + O-Phospho-L-homoserine in the cytosol. ATP:L-homoserine O-phosphotransferase (EC 2.7.1.39), encoded by WSI_RS01995.
- H2O + O-Phospho-L-homoserine => Phosphate + L-Threonine in the cytosol. O-phospho-L-homoserine phosphate-lyase (adding water;L-threonine-forming) (EC 4.2.3.1, 4.2.99.2), encoded by WSI_RS01650.
- L-Threonine => NH3 + 2-Oxobutyrate in the cytosol. L-threonine ammonia-lyase (2-oxobutanoate-forming) (EC 4.3.1.19), no gene assigned.
- H2O + phosphoserine => Phosphate + L-Serine in the cytosol. O-phospho-L-serine phosphohydrolase (EC 3.1.3.3), encoded by WSI_RS04180.
- Glycine + H+ + Succinyl-CoA => CoA + CO2 + 5-Aminolevulinate in the cytosol. Succinyl-CoA:glycine C-succinyl-transferase(decarboxylating) (EC 2.3.1.37), encoded by WSI_RS02945.
- 2-Oxoglutarate + phosphoserine <=> L-Glutamate + 3-Phosphonooxypyruvate in the cytosol. 3-Phosphoserine:2-oxoglutarate aminotransferase (EC 2.6.1.52), encoded by WSI_RS00095.
- NAD + 3-Phosphoglycerate => NADH + H+ + 3-Phosphonooxypyruvate in the cytosol. 3-Phospho-D-glycerate:NAD+ 2-oxidoreductase (EC 1.1.1.95), no gene assigned.

Subsystem: Glycine, serine and threonine metabolism